Organism: Aegilops tauschii
Source: MapMan bin assignment (PLAZA 5.0)

Genes assigned to this bin (1):
- AET7Gv20596600

MapMan bin: Photosynthesis > photorespiration > aminotransferase activities > serine-glyoxylate transaminase
Identifier: 1.3.3.2
Parent bin: Photosynthesis > photorespiration > aminotransferase activities
